A KEGG organism pathway
Organism: Listeria innocua (serotype 6a) (Prokaryotes > Bacteria > Bacilli > Listeria)
Projected from a reference pathway through KEGG orthologs, so not all of it need apply to this organism.

## Reactions
- di-trans,poly-cis-Undecaprenyl diphosphate => di-trans,poly-cis-Undecaprenyl phosphate. di-trans,poly-cis-Undecaprenyl diphosphate + H2O <=> di-trans,poly-cis-Undecaprenyl phosphate + Orthophosphate (R05627, EC 3.6.1.27). Catalysed by undecaprenyl-diphosphatase: lin2125, lin1664.
- D-Alanine + (DAG)1 (Glc)2 (GlcNAc)1 (Gro)2 (*)1 (P)2 => (Ala)1 (DAG)1 (Glc)2 (GlcNAc)1 (Gro)2 (*)1 (P)2. ATP + D-Alanine + G13185 <=> AMP + Diphosphate + G13186 (R12812, EC 6.1.1.13). Catalysed by D-alanine--poly(phosphoribitol) ligase subunit 1: dltA; membrane protein involved in D-alanine export: dltB; D-alanine transfer protein: dltD; D-alanine--poly(phosphoribitol) ligase subunit 2: dltC.
- Und-P-Gal + Polyglycerolphosphate lipoteichoic acid => (DAG)1 (Gal)2 (Glc)1 (Gro)2 (*)1 (P)2. n Und-P-Gal + Polyglycerolphosphate lipoteichoic acid <=> n di-trans,poly-cis-Undecaprenyl phosphate + G13192 (R12815). Catalysed by lipoteichoic acid galactosyltransferase: lin0635.
- D-Alanine + (DAG)1 (Gal)2 (Glc)1 (Gro)2 (*)1 (P)2 => (Ala)1 (DAG)1 (Gal)2 (Glc)1 (Gro)2 (*)1 (P)2. ATP + D-Alanine + G13192 <=> AMP + Diphosphate + G13193 (R12904, EC 6.1.1.13). Catalysed by D-alanine--poly(phosphoribitol) ligase subunit 1: dltA; membrane protein involved in D-alanine export: dltB; D-alanine transfer protein: dltD; D-alanine--poly(phosphoribitol) ligase subunit 2: dltC.
- UDP-N-acetyl-D-glucosamine + di-trans,poly-cis-Undecaprenyl phosphate => N-Acetyl-alpha-D-glucosaminyl-diphospho-ditrans,octacis-undecaprenol. UDP-N-acetyl-D-glucosamine + di-trans,poly-cis-Undecaprenyl phosphate <=> N-Acetyl-alpha-D-glucosaminyl-diphospho-ditrans,octacis-undecaprenol + UMP (R12859, EC 2.7.8.33). Catalysed by UDP-GlcNAc:undecaprenyl-phosphate/decaprenyl-phosphate GlcNAc-1-phosphate transferase: lin0958, lin2663.
- N-Acetyl-alpha-D-glucosaminyl-diphospho-ditrans,octacis-undecaprenol + UDP-N-acetyl-D-mannosamine => N-Acetyl-beta-D-mannosaminyl-(1->4)-N-acetyl-alpha-D-glucosaminyl-diphospho-ditrans,octacis-undecaprenol. UDP-N-acetyl-D-mannosamine + N-Acetyl-alpha-D-glucosaminyl-diphospho-ditrans,octacis-undecaprenol <=> N-Acetyl-beta-D-mannosaminyl-(1->4)-N-acetyl-alpha-D-glucosaminyl-diphospho-ditrans,octacis-undecaprenol + UDP (R06129, EC 2.4.1.187). Catalysed by N-acetylglucosaminyldiphosphoundecaprenol N-acetyl-beta-D-mannosaminyltransferase: lin2665.
- N-Acetyl-beta-D-mannosaminyl-(1->4)-N-acetyl-alpha-D-glucosaminyl-diphospho-ditrans,octacis-undecaprenol + CDP-glycerol => 4-O-[(2R)-1-Glycerophospho]-N-acetyl-beta-D-mannosaminyl-(1->4)-N-acetyl-alpha-D-glucosaminyl-diphospho-ditrans,octacis-undecaprenol. CDP-glycerol + N-Acetyl-beta-D-mannosaminyl-(1->4)-N-acetyl-alpha-D-glucosaminyl-diphospho-ditrans,octacis-undecaprenol <=> CMP + 4-O-[(2R)-1-Glycerophospho]-N-acetyl-beta-D-mannosaminyl-(1->4)-N-acetyl-alpha-D-glucosaminyl-diphospho-ditrans,octacis-undecaprenol (R12860, EC 2.7.8.44). Catalysed by teichoic acid glycerol-phosphate primase: lin1075.
- CDP-glycerol + 4-O-[(2R)-1-Glycerophospho]-N-acetyl-beta-D-mannosaminyl-(1->4)-N-acetyl-alpha-D-glucosaminyl-diphospho-ditrans,octacis-undecaprenol => PolyGroP-WTA. n CDP-glycerol + 4-O-[(2R)-1-Glycerophospho]-N-acetyl-beta-D-mannosaminyl-(1->4)-N-acetyl-alpha-D-glucosaminyl-diphospho-ditrans,octacis-undecaprenol <=> n CMP + PolyGroP-WTA (R12861, EC 2.7.8.12). Catalysed by CDP-glycerol glycerophosphotransferase: lin1074.
- D-Alanine + alpha-Glycosylated WTA => (Ala)1 (Glc)1 (GlcNAc)1 (Gro)2 (ManNAc)1 (*)1 (P)2 (PP-Und)1. ATP + D-Alanine + alpha-Glycosylated WTA <=> AMP + Diphosphate + G13180 (R12863, EC 6.1.1.13). Catalysed by D-alanine--poly(phosphoribitol) ligase subunit 1: dltA; membrane protein involved in D-alanine export: dltB; D-alanine transfer protein: dltD; D-alanine--poly(phosphoribitol) ligase subunit 2: dltC.
- CDP-ribitol + Und-PP-GlcNAc-ManNAc-GroP-RboP => PolyRboP-WTA. n CDP-ribitol + Und-PP-GlcNAc-ManNAc-GroP-RboP <=> n CMP + PolyRboP-WTA (R12865, EC 2.7.8.47). Catalysed by CDP-ribitol ribitolphosphotransferase / teichoic acid ribitol-phosphate polymerase: lin1068.
- D-Alanine + beta-Glycosylated WTA => (Ala)1 (Glc)1 (GlcNAc)1 (Gro)1 (ManNAc)1 (Rib-ol)2 (*)1 (P)3 (PP-Und)1. ATP + D-Alanine + beta-Glycosylated WTA <=> AMP + Diphosphate + G13171 (R12867, EC 6.1.1.13). Catalysed by D-alanine--poly(phosphoribitol) ligase subunit 1: dltA; membrane protein involved in D-alanine export: dltB; D-alanine transfer protein: dltD; D-alanine--poly(phosphoribitol) ligase subunit 2: dltC.
- (GlcNAc)1 (Gro)2 (ManNAc)1 (P)2 (PP-Und)1 + CDP-ribitol => (GlcNAc)1 (Gro)2 (ManNAc)1 (Rib-ol)1 (*)1 (P)3 (PP-Und)1. n CDP-ribitol + G13172 <=> n CMP + G13173 (R12869, EC 2.7.8.14). Catalysed by CDP-ribitol ribitolphosphotransferase / teichoic acid ribitol-phosphate polymerase: lin1068.
- D-Alanine + alpha-O-GlcNAcylated WTA => (Ala)1 (GlcNAc)2 (Gro)2 (ManNAc)1 (Rib-ol)1 (*)1 (P)3 (PP-Und)1. ATP + D-Alanine + alpha-O-GlcNAcylated WTA <=> AMP + Diphosphate + G13175 (R12871, EC 6.1.1.13). Catalysed by D-alanine--poly(phosphoribitol) ligase subunit 1: dltA; membrane protein involved in D-alanine export: dltB; D-alanine transfer protein: dltD; D-alanine--poly(phosphoribitol) ligase subunit 2: dltC.
- D-Alanine + beta-O-GlcNAcylated WTA => (Ala)1 (GlcNAc)2 (Gro)2 (ManNAc)1 (Rib-ol)1 (*)1 (P)3 (PP-Und)1. ATP + D-Alanine + beta-O-GlcNAcylated WTA <=> AMP + Diphosphate + G13177 (R12873, EC 6.1.1.13). Catalysed by D-alanine--poly(phosphoribitol) ligase subunit 1: dltA; membrane protein involved in D-alanine export: dltB; D-alanine transfer protein: dltD; D-alanine--poly(phosphoribitol) ligase subunit 2: dltC.
- D-Alanine + (GlcNAc)2 (Gro)2 (ManNAc)1 (Rib-ol)1 (*)1 (P)3 (PP-Und)1 => (Ala)1 (GlcNAc)2 (Gro)2 (ManNAc)1 (Rib-ol)1 (*)1 (P)3 (PP-Und)1. ATP + D-Alanine + G13178 <=> AMP + Diphosphate + G13179 (R12875, EC 6.1.1.13). Catalysed by D-alanine--poly(phosphoribitol) ligase subunit 1: dltA; membrane protein involved in D-alanine export: dltB; D-alanine transfer protein: dltD; D-alanine--poly(phosphoribitol) ligase subunit 2: dltC.
- Phosphatidylglycerol + Glc2-DAG => GroP-Glc2DAG. Phosphatidylglycerol + Glc2-DAG <=> 1,2-Diacyl-sn-glycerol + GroP-Glc2DAG (R12900, EC 2.7.8.20). Catalysed by lipoteichoic acid synthase: lin0927.
- Phosphatidylglycerol + GroP-Glc2DAG => Polyglycerolphosphate lipoteichoic acid. n Phosphatidylglycerol + GroP-Glc2DAG <=> n 1,2-Diacyl-sn-glycerol + Polyglycerolphosphate lipoteichoic acid (R12901). Catalysed by lipoteichoic acid synthase: lin0927.
- UDP-D-glucose + 1,2-Diacyl-sn-glycerol => alpha-Glc-DAG. UDP-D-glucose + 1,2-Diacyl-sn-glycerol <=> UDP + alpha-Glc-DAG (R12902, EC 2.4.1.337). Catalysed by 1,2-diacylglycerol 3-alpha-glucosyltransferase: lin2700.
- UDP-D-galactose + alpha-Glc-DAG => GalGlc-DAG. UDP-D-galactose + alpha-Glc-DAG <=> UDP + GalGlc-DAG (R12903, EC 2.4.1.-). Catalysed by 1,2-diacylglycerol-3-alpha-glucose alpha-1,2-galactosyltransferase: lin2699.
- Phosphatidylglycerol + GalGlc-DAG => GroP-Gal-Glc-DAG. Phosphatidylglycerol + GalGlc-DAG <=> 1,2-Diacyl-sn-glycerol + GroP-Gal-Glc-DAG (R12810). Catalysed by lipoteichoic acid primase: lin0647.
- Phosphatidylglycerol + GroP-Gal-Glc-DAG => Polyglycerolphosphate lipoteichoic acid. n Phosphatidylglycerol + GroP-Gal-Glc-DAG <=> n 1,2-Diacyl-sn-glycerol + Polyglycerolphosphate lipoteichoic acid (R12813). Catalysed by lipoteichoic acid synthase: lin0927.

## Other genes on the map
- lin0463: similar to B. subtilis transcription regulator LytR [K01005; EC 2.7.8.-]
- lin1025: similar to B. subtilis LytR protein [K01005; EC 2.7.8.-]
- lin2662: similar to B. subtilis putative transcriptional regulator LytR [K01005; EC 2.7.8.-]

This pathway is Teichoic acid biosynthesis - Listeria innocua (serotype 6a).
KEGG pathway lin00552
Class: Metabolism > Glycan biosynthesis and metabolism
